Glycerol degradation via glycerol kinase pathway in Pelagimonas phthalicica

Class: Polyol metabolism. Proteins placed by automatic annotation (unreviewed entries).

Sub-pathway: sn-glycerol 3-phosphate from glycerol
Step 1 of 1: glycerol kinase (EC 2.7.1.30). Genes: glpK (TRP8649_01525, A0A238J9N5)
  glycerol + ATP = sn-glycerol 3-phosphate + ADP + H(+) [RHEA:21644]
